Succinyl-CoA degradation in Lineolata rhizophorae

Class: Ketone metabolism. Proteins placed by automatic annotation (unreviewed entries).

Sub-pathway: acetoacetyl-CoA from succinyl-CoA
Step 1 of 1: 3-oxoacid CoA-transferase (EC 2.8.3.5). Genes: BDY21DRAFT_291864 (A0A6A6NQX0), BDY21DRAFT_344405 (A0A6A6P103)
  a 3-oxo acid + succinyl-CoA = a 3-oxoacyl-CoA + succinate [RHEA:24564]
